IMP biosynthesis via de novo pathway in Pullulanibacillus camelliae

Class: Purine metabolism. Proteins placed by automatic annotation (unreviewed entries).

Sub-pathway: IMP from 5-formamido-1-(5-phospho-D-ribosyl)imidazole-4-carboxamide
Step 1 of 1: IMP cyclohydrolase (EC 3.5.4.10); phosphoribosylaminoimidazolecarboxamide formyltransferase (EC 2.1.2.3). Genes: purH (GCM10011391_12970, A0A8J2YFY6)
  IMP + H2O = 5-formamido-1-(5-phospho-D-ribosyl)imidazole-4-carboxamide [RHEA:18445]
  (6R)-10-formyltetrahydrofolate + 5-amino-1-(5-phospho-beta-D-ribosyl)imidazole-4-carboxamide = 5-formamido-1-(5-phospho-D-ribosyl)imidazole-4-carboxamide + (6S)-5,6,7,8-tetrahydrofolate [RHEA:22192]

Sub-pathway: N(1)-(5-phospho-D-ribosyl)glycinamide from 5-phospho-alpha-D-ribose 1-diphosphate
Step 1 of 2: amidophosphoribosyltransferase (EC 2.4.2.14). Genes: purF (GCM10011391_13000, A0A8J2VP57)
  5-phospho-beta-D-ribosylamine + L-glutamate + diphosphate = 5-phospho-alpha-D-ribose 1-diphosphate + L-glutamine + H2O [RHEA:14905]
Step 2 of 2: phosphoribosylamine--glycine ligase (EC 6.3.4.13). Genes: purD (GCM10011391_12960, A0A8J2VL88)
  5-phospho-beta-D-ribosylamine + glycine + ATP = N(1)-(5-phospho-beta-D-ribosyl)glycinamide + ADP + phosphate + H(+) [RHEA:17453]

Sub-pathway: N(2)-formyl-N(1)-(5-phospho-D-ribosyl)glycinamide from N(1)-(5-phospho-D-ribosyl)glycinamide (10-formyl THF route)
Step 1 of 1: phosphoribosylglycinamide formyltransferase 1 (EC 2.1.2.2). Genes: purN (GCM10011391_12980, A0A8J2YDZ9)
  N(1)-(5-phospho-beta-D-ribosyl)glycinamide + (6R)-10-formyltetrahydrofolate = N(2)-formyl-N(1)-(5-phospho-beta-D-ribosyl)glycinamide + (6S)-5,6,7,8-tetrahydrofolate + H(+) [RHEA:15053]

Sub-pathway: 5-amino-1-(5-phospho-D-ribosyl)imidazole from N(2)-formyl-N(1)-(5-phospho-D-ribosyl)glycinamide
Step 1 of 2: phosphoribosylformylglycinamidine synthase (EC 6.3.5.3). Genes: purL (GCM10011391_13010, A0A8J2VNZ1), purS (GCM10011391_13030, A0A8J2VPB7)
  N(2)-formyl-N(1)-(5-phospho-beta-D-ribosyl)glycinamide + L-glutamine + ATP + H2O = 2-formamido-N(1)-(5-O-phospho-beta-D-ribosyl)acetamidine + L-glutamate + ADP + phosphate + H(+) [RHEA:17129]
Step 1 of 2: phosphoribosylformylglycinamidine synthase (EC 6.3.5.3); glutaminase (EC 3.5.1.2). Genes: purQ (GCM10011391_13020, A0A8J2VSX2)
  N(2)-formyl-N(1)-(5-phospho-beta-D-ribosyl)glycinamide + L-glutamine + ATP + H2O = 2-formamido-N(1)-(5-O-phospho-beta-D-ribosyl)acetamidine + L-glutamate + ADP + phosphate + H(+) [RHEA:17129]
  L-glutamine + H2O = L-glutamate + NH4(+) [RHEA:15889]
Step 2 of 2: phosphoribosylformylglycinamidine cyclo-ligase (EC 6.3.3.1). Genes: purM (GCM10011391_12990, A0A8J2YGF2)
  2-formamido-N(1)-(5-O-phospho-beta-D-ribosyl)acetamidine + ATP = 5-amino-1-(5-phospho-beta-D-ribosyl)imidazole + ADP + phosphate + H(+) [RHEA:23032]

Sub-pathway: 5-amino-1-(5-phospho-D-ribosyl)imidazole-4-carboxylate from 5-amino-1-(5-phospho-D-ribosyl)imidazole (N5-CAIR route)
Step 1 of 2: 5-(carboxyamino)imidazole ribonucleotide synthase (EC 6.3.4.18). Genes: purK (GCM10011391_13060, A0A8J2YGJ7)
  5-amino-1-(5-phospho-beta-D-ribosyl)imidazole + hydrogencarbonate + ATP = 5-carboxyamino-1-(5-phospho-D-ribosyl)imidazole + ADP + phosphate + 2 H(+) [RHEA:19317]
Step 2 of 2: 5-(carboxyamino)imidazole ribonucleotide mutase (EC 5.4.99.18). Genes: purE (GCM10011391_13070, A0A8J2VP74)
  5-carboxyamino-1-(5-phospho-D-ribosyl)imidazole + H(+) = 5-amino-1-(5-phospho-D-ribosyl)imidazole-4-carboxylate [RHEA:13193]

Sub-pathway: 5-amino-1-(5-phospho-D-ribosyl)imidazole-4-carboxamide from 5-amino-1-(5-phospho-D-ribosyl)imidazole-4-carboxylate
Step 1 of 2: phosphoribosylaminoimidazolesuccinocarboxamide synthase (EC 6.3.2.6). Genes: purC (GCM10011391_13040, A0A8J2VNY9)
  5-amino-1-(5-phospho-D-ribosyl)imidazole-4-carboxylate + L-aspartate + ATP = (2S)-2-[5-amino-1-(5-phospho-beta-D-ribosyl)imidazole-4-carboxamido]succinate + ADP + phosphate + 2 H(+) [RHEA:22628]
Step 2 of 2: adenylosuccinate lyase (EC 4.3.2.2). Genes: purB (GCM10011391_13050, A0A8J2YE15)
  N(6)-(1,2-dicarboxyethyl)-AMP = fumarate + AMP [RHEA:16853]
  (2S)-2-[5-amino-1-(5-phospho-beta-D-ribosyl)imidazole-4-carboxamido]succinate = 5-amino-1-(5-phospho-beta-D-ribosyl)imidazole-4-carboxamide + fumarate [RHEA:23920]

Sub-pathway: formate from 10-formyl-5,6,7,8-tetrahydrofolate
Step 1 of 1: formyltetrahydrofolate deformylase (EC 3.5.1.10). Genes: purU (GCM10011391_05050, A0A8J2VL55)
  (6R)-10-formyltetrahydrofolate + H2O = (6S)-5,6,7,8-tetrahydrofolate + formate + H(+) [RHEA:19833]

Not placed at a step:
Other members. Genes: pcaB (GCM10011391_12210, A0A8J2VNM8)
